Protein lipoylation via endogenous pathway in Bermanella marisrubri

Class: Protein modification. Proteins placed by automatic annotation (unreviewed entries).

Sub-pathway: protein N(6)-(lipoyl)lysine from octanoyl-[acyl-carrier-protein]
Step 1 of 2: lipoyl(octanoyl) transferase (EC 2.3.1.181). Genes: lipB (RED65_08079, Q1N086)
  octanoyl-[ACP] + L-lysyl-[protein] = N(6)-octanoyl-L-lysyl-[protein] + holo-[ACP] + H(+) [RHEA:17665]
Step 2 of 2: lipoyl synthase (EC 2.8.1.8). Genes: lipA (RED65_13177, Q1N3F3)
  [[Fe-S] cluster scaffold protein carrying a second [4Fe-4S](2+) cluster] + N(6)-octanoyl-L-lysyl-[protein] + 2 oxidized [2Fe-2S]-[ferredoxin] + 2 S-adenosyl-L-methionine + 4 H(+) = [[Fe-S] cluster scaffold protein] + N(6)-[(R)-dihydrolipoyl]-L-lysyl-[protein] + 4 Fe(3+) + 2 hydrogen sulfide + 2 5'-deoxyadenosine + 2 L-methionine + 2 reduced [2Fe-2S]-[ferredoxin] [RHEA:16585]
